Pathway: Various types of N-glycan biosynthesis - Nymphaea colorata (blue-petal water lily)
KEGG pathway ncol00513
Organism: Nymphaea colorata (blue-petal water lily) (Eukaryotes > Plants > Basal angiosperms > Water-lily family)
Genes are placed on KEGG's reference pathway by orthology. The organism may not use every step.
Class: Metabolism > Glycan biosynthesis and metabolism

Reactions
* (Glc)3 (GlcNAc)2 (Man)9 (PP-Dol)1 + Protein asparagine => Dolichyl diphosphate + (Glc)3 (GlcNAc)2 (Man)9 (Asn)1. Protein asparagine + G00008 <=> Dolichyl diphosphate + G00009 (R05976, EC 2.4.99.18). Catalysed by dolichyl-diphosphooligosaccharide---protein glycosyltransferase: 116256694, 116249201; dolichyl-diphosphooligosaccharide---protein glycosyltransferase subunit 1 (ribophorin I): 116266197, 116248135; dolichyl-diphosphooligosaccharide---protein glycosyltransferase subunit 2 (ribophorin II): 116247599; dolichyl-diphosphooligosaccharide---protein glycosyltransferase subunit DAD1/OST2: 116263904; dolichyl-diphosphooligosaccharide---protein glycosyltransferase subunit DDOST/WBP1: 116250173, 116268404; dolichyl-diphosphooligosaccharide---protein glycosyltransferase subunit MAGT1/TUSC3: 116247486; oligosaccharyltransferase complex subunit OSTC: 116250936; transmembrane protein 258: 116266436.
* (GlcNAc)2 (Man)9 (Asn)1 => (GlcNAc)2 (Man)8 (Asn)1. H2O + G00011 <=> D-Mannose + G10694 (R06722, EC 3.2.1.209). Catalysed by endoplasmic reticulum Man9GlcNAc2 1,2-alpha-mannosidase: 116247349.
* (GlcNAc)2 (Man)8 (Asn)1 => (GlcNAc)2 (Man)5 (Asn)1. G10694 + 3 H2O <=> G00012 + 3 D-Mannose (R12479, EC 3.2.1.113). Catalysed by mannosyl-oligosaccharide alpha-1,2-mannosidase: 116250698.
* (GlcNAc)2 (Man)5 (Asn)1 => (GlcNAc)3 (Man)5 (Asn)1. UDP-N-acetyl-D-glucosamine + G00012 <=> UDP + G00013 (R05983, EC 2.4.1.101). Catalysed by alpha-1,3-mannosyl-glycoprotein beta-1,2-N-acetylglucosaminyltransferase: 116260981.
* (GlcNAc)3 (Man)5 (Asn)1 => (GlcNAc)3 (Man)3 (Asn)1. G00013 + 2 H2O <=> G00014 + 2 alpha-D-Mannose (R05984, EC 3.2.1.114). Catalysed by alpha-mannosidase II: 116250575, 116258674.
* (GlcNAc)3 (Man)3 (Asn)1 => (GlcNAc)4 (Man)3 (Asn)1. UDP-N-acetyl-D-glucosamine + G00014 <=> UDP + G00015 (R05985, EC 2.4.1.143). Catalysed by alpha-1,6-mannosyl-glycoprotein beta-1,2-N-acetylglucosaminyltransferase: 116259217.
* (GlcNAc)4 (Man)3 (Asn)1 => (GlcNAc)4 (Man)3 (Xyl)1 (Asn)1. UDP-D-xylose + G00015 <=> UDP + G00179 (R06016, EC 2.4.2.38). Catalysed by glycoprotein 2-beta-D-xylosyltransferase: 116258686.
* (GlcNAc)4 (Man)3 (Xyl)1 (Asn)1 => (GlcNAc)4 (LFuc)1 (Man)3 (Xyl)1 (Asn)1. GDP-L-fucose + G00179 <=> GDP + G13056 (R09318, EC 2.4.1.214). Catalysed by glycoprotein 3-alpha-L-fucosyltransferase: 116262080.
* (GlcNAc)3 (LFuc)1 (Man)3 (Asn)1 => (GlcNAc)3 (LFuc)2 (Man)3. GDP-L-fucose + G10770 <=> GDP + G05477 (R11318, EC 2.4.1.214). Catalysed by glycoprotein 3-alpha-L-fucosyltransferase: 116262080.
* UDP-N-acetyl-D-glucosamine + N-Acetyl-D-glucosaminyldiphosphodolichol <=> UDP + N,N'-Chitobiosyldiphosphodolichol (R05970, EC 2.4.1.141). Catalysed by beta-1,4-N-acetylglucosaminyltransferase: 116256083, 116259304; beta-1,4-N-acetylglucosaminyltransferase: 116252692.
* GDP-D-mannose + N,N'-Chitobiosyldiphosphodolichol <=> GDP + G00003 (R05972, EC 2.4.1.142). Catalysed by beta-1,4-mannosyltransferase: 116263269.
* GDP-D-mannose + G00003 <=> GDP + G00004 (R05973, EC 2.4.1.132). Catalysed by alpha-1,3/alpha-1,6-mannosyltransferase: 116247805.
* G00005 + GDP-D-mannose <=> G10526 + GDP (R06127, EC 2.4.1.131). Catalysed by alpha-1,2-mannosyltransferase: 116246141.
* G10526 + GDP-D-mannose <=> G00006 + GDP (R06128, EC 2.4.1.131). Catalysed by alpha-1,2-mannosyltransferase: 116246141.
* GDP-D-mannose + G00004 <=> GDP + G00005 (R06238, EC 2.4.1.257). Catalysed by alpha-1,3/alpha-1,6-mannosyltransferase: 116247805.
* Dolichyl phosphate D-mannose + G00006 <=> Dolichyl phosphate + G10595 (R06258, EC 2.4.1.258). Catalysed by alpha-1,3-mannosyltransferase: 116254698.
* Dolichyl phosphate D-mannose + G10596 <=> Dolichyl phosphate + G10597 (R06260, EC 2.4.1.260). Catalysed by alpha-1,6-mannosyltransferase: 116252677.
* Dolichyl phosphate D-mannose + G10597 <=> Dolichyl phosphate + G00007 (R06261, EC 2.4.1.261). Catalysed by alpha-1,2-mannosyltransferase: 116267236.

Interactions and regulation (reference wiring, genes placed by orthology)
* Key: -> activation, -| inhibition, => induced expression, =| repressed expression, --- binding, -+- dissociation, ..> indirect effect, -/- lost interaction, ... state change.
* 116247349 [MAN1B] is linked to 116250698 [MAN1A_C] (relation type not given)
* 116250698 [MAN1A_C] is linked to 116260981 [MGAT1] (relation type not given)
* 116260981 [MGAT1] is linked to 116250575 [MAN2]/116258674 [MAN2] (relation type not given)
* 116250575 [MAN2]/116258674 [MAN2] is linked to 116259217 [MGAT2] (relation type not given)
* 116259217 [MGAT2] is linked to 116258686 [XYLT] (relation type not given)
* 116258686 [XYLT] is linked to 116262080 [glycoprotein 3-alpha-L-fucosyltransferase] (relation type not given)
* 116262080 [glycoprotein 3-alpha-L-fucosyltransferase] is linked to 116247259 [GALT1] and 116256204 [HEXA_B] group (116256204 [HEXA_B], 116245495 [HEXA_B], 116245496 [HEXA_B], 116268047 [HEXA_B], 116258719 [HEXA_B]) (relation type not given)
* 116247259 [GALT1] is linked to 116258499 [FUT13] (relation type not given)
* 116258499 [FUT13] is linked to 116256204 [HEXA_B] group (relation type not given)

Other genes on the map
* 116247259: beta-1,3-galactosyltransferase GALT1 [K14413; EC 2.4.1.-]
* 116258499: alpha-(1,4)-fucosyltransferase [K14412; EC 2.4.1.65]
* 116256204: beta-hexosaminidase 2 [K12373; EC 3.2.1.52]
* 116245495: uncharacterized protein LOC116245495 [K12373; EC 3.2.1.52]
* 116245496: uncharacterized protein LOC116245496 [K12373; EC 3.2.1.52]
* 116268047: uncharacterized protein LOC116268047 [K12373; EC 3.2.1.52]
* 116258719: beta-hexosaminidase 1 [K12373; EC 3.2.1.52]

Modules complete in this genome
* N-glycosylation by oligosaccharyltransferase (M00072)
